One subsystem of Chlorella Ohadii GEM (fayazsoleymani/c_ohadii_GEM), a genome-scale metabolic model of Chlorella ohadii: 7 reactions and 6 genes.

- (E)-4-hydroxy-3-methylbut-2-en-1-yl diphosphate + 2 H+ + 2 Reduced-ferredoxins → H2O + prenyl diphosphate + 2 Oxidized-ferredoxins in the cytoplasm. dimethylallyl-diphosphate:NAD(P)+ oxidoreductase (EC 1.17.7.4), encoded by KAI7835626.1.
- H+ + 2-C-methyl-D-erythritol 4-phosphate + CTP → 4-(cytidine 5'-diphospho)-2-C-methyl-D-erythritol + diphosphate in the chloroplast. 2-C-methyl-D-erythritol 4-phosphate cytidylyltransferase;4-diphosphocytidyl-2C-methyl-D-erythritol synthase (EC 2.7.7.60), encoded by KAI7841727.1.
- ATP + 4-(cytidine 5'-diphospho)-2-C-methyl-D-erythritol → 2-phospho-4-(cytidine 5'-diphospho)-2-C-methyl-D-erythritol + ADP + H+ in the mitochondrion. 4-diphosphocytidyl-2-C-methyl-D-erythritol kinase;4-(cytidine 5'-diphospho)-2-C-methyl-D-erythritol kinase (EC 2.7.1.148), encoded by KAI7843240.1.
- H+ + D-glyceraldehyde 3-phosphate + pyruvate → CO2 + 1-deoxy-D-xylulose 5-phosphate in the cytoplasm. 1-deoxy-D-xylulose-5-phosphate synthase;1-deoxyxylulose-5-phosphate synthase;1-deoxy-D-xylulose 5-phosphate synthase (EC 2.2.1.7), encoded by KAI7845549.1.
- (E)-4-hydroxy-3-methylbut-2-en-1-yl diphosphate + 2 H+ + 2 Reduced-ferredoxins → H2O + 2 Oxidized-ferredoxins + isopentenyl diphosphate in the cytoplasm. isopentenyl-diphosphate:NAD(P)+ oxidoreductase (EC 1.17.7.4), encoded by KAI7835626.1.
- 2-phospho-4-(cytidine 5'-diphospho)-2-C-methyl-D-erythritol → 2-C-methyl-D-erythritol-2,4-cyclodiphosphate + CMP in the chloroplast. 2C-methyl-D-erythritol 2,4-cyclodiphosphate synthase;2-C-methyl-D-erythritol 2,4-cyclodiphosphate synthase (EC 4.6.1.12), encoded by KAI7837806.1.
- 1-deoxy-D-xylulose 5-phosphate + H+ + NADPH → 2-C-methyl-D-erythritol 4-phosphate + NADP+ in the mitochondrion. 1-deoxy-D-ribulose 5-phosphate reductoisomerase;1-deoxy-D-xylulose 5-phosphate reductoisomerase (EC 1.1.1.267), encoded by KAI7840335.1.

Genes: KAI7835626.1, KAI7841727.1, KAI7843240.1, KAI7845549.1, KAI7837806.1, KAI7840335.1

Subsystem: methylerythritol phosphate pathway I